L-lysine biosynthesis via DAP pathway in Barnesiella intestinihominis YIT 11860

Class: Amino-acid biosynthesis. Proteins placed by automatic annotation (unreviewed entries).

Sub-pathway: (S)-tetrahydrodipicolinate from L-aspartate
Step 1 of 4: aspartate kinase (EC 2.7.2.4). Genes: HMPREF9448_01574 (K0WWX0), HMPREF9448_01633 (K0XIU6)
  L-aspartate + ATP = 4-phospho-L-aspartate + ADP [RHEA:23776]
Step 1 of 4: aspartate kinase (EC 2.7.2.4); homoserine dehydrogenase (EC 1.1.1.3). Genes: HMPREF9448_00819 (K0XBF3)
  L-aspartate + ATP = 4-phospho-L-aspartate + ADP [RHEA:23776]
  L-homoserine + NADP(+) = L-aspartate 4-semialdehyde + NADPH + H(+) [RHEA:15761]
  L-homoserine + NAD(+) = L-aspartate 4-semialdehyde + NADH + H(+) [RHEA:15757]
Step 2 of 4: aspartate-semialdehyde dehydrogenase (EC 1.2.1.11). Genes: asd (HMPREF9448_02506, K0WSW2)
  L-aspartate 4-semialdehyde + phosphate + NADP(+) = 4-phospho-L-aspartate + NADPH + H(+) [RHEA:24284]
Step 3 of 4: 4-hydroxy-tetrahydrodipicolinate synthase (EC 4.3.3.7). Genes: dapA (HMPREF9448_00571, K0XET2)
  L-aspartate 4-semialdehyde + pyruvate = (2S,4S)-4-hydroxy-2,3,4,5-tetrahydrodipicolinate + H2O + H(+) [RHEA:34171]

Sub-pathway: DL-2,6-diaminopimelate from (S)-tetrahydrodipicolinate
Step 1 of 1: diaminopimelate dehydrogenase (EC 1.4.1.16). Genes: HMPREF9448_01038 (K0XA01)
  meso-2,6-diaminopimelate + NADP(+) + H2O = (S)-2-amino-6-oxoheptanedioate + NH4(+) + NADPH + H(+) [RHEA:13561]

Sub-pathway: LL-2,6-diaminopimelate from (S)-tetrahydrodipicolinate (aminotransferase route)
Step 1 of 1: LL-diaminopimelate aminotransferase (EC 2.6.1.83). Genes: dapL (HMPREF9448_01607, K0X7V8)
  (2S,6S)-2,6-diaminopimelate + 2-oxoglutarate = (S)-2,3,4,5-tetrahydrodipicolinate + L-glutamate + H2O + H(+) [RHEA:23988]

Sub-pathway: DL-2,6-diaminopimelate from LL-2,6-diaminopimelate
Step 1 of 1: diaminopimelate epimerase (EC 5.1.1.7). Genes: dapF (HMPREF9448_01608, K0XIR7)
  (2S,6S)-2,6-diaminopimelate = meso-2,6-diaminopimelate [RHEA:15393]

Sub-pathway: L-lysine from DL-2,6-diaminopimelate
Step 1 of 1: diaminopimelate decarboxylase (EC 4.1.1.20). Genes: lysA (HMPREF9448_01575, K0WWR6)
  meso-2,6-diaminopimelate + H(+) = L-lysine + CO2 [RHEA:15101]
